Organism: Ligilactobacillus aviarius. Proteins placed by automatic annotation (unreviewed entries).

Member: glycerol-3-phosphate dehydrogenase [NAD(P)(+)] (EC 1.1.1.94); glycerol-3-phosphate dehydrogenase (NAD(+)) (EC 1.1.1.8). Genes: gpsA (LAV01_03880, A0A510WQU2)
  sn-glycerol 3-phosphate + NAD(+) = dihydroxyacetone phosphate + NADH + H(+) [RHEA:11092]
  sn-glycerol 3-phosphate + NADP(+) = dihydroxyacetone phosphate + NADPH + H(+) [RHEA:11096]

Pathway: glycerophospholipid metabolism (membrane lipid metabolism) in Ligilactobacillus aviarius.
